[NiFe] hydrogenase maturation in Vibrio aerogenes CECT 7868

Class: Protein modification. Proteins placed by automatic annotation (unreviewed entries).

Member. Genes: hypF (VA7868_01880, A0A1M5YN93)
  C-terminal L-cysteinyl-[HypE protein] + carbamoyl phosphate + ATP + H2O = C-terminal S-carboxamide-L-cysteinyl-[HypE protein] + AMP + phosphate + diphosphate + H(+) [RHEA:55636]
